Cationic antimicrobial peptide (CAMP) resistance - Geoalkalibacter halelectricus
KEGG pathway ghc01503
Organism: Geoalkalibacter halelectricus (Prokaryotes > Bacteria > Thermodesulfobacteriota > Geoalkalibacter)
Derived from the reference map by orthology, which does not show that the pathway is active here.
Class: Human Diseases > Drug resistance: antimicrobial

Cationic antimicrobial peptides (CAMPs) play an important role in host defense against microbial infection and are key components of the innate immune response. These are found among all classes of life ranging from prokaryotes to humans. In addition to the natural peptides, thousands of synthetic variants have been produced. CAMPs weaken the integrity of the bacterial inner and outer membranes and subsequently kill bacterial cells. On the other hand, bacteria have developed a number of mechanisms against CAMPs. These resistance mechanisms include decreased affinity to CAMPs by substitution of anionic cell surface constituents with cationic molecules; biosynthesis and crosslinking of cell envelope components; external trapping mechanisms that bind or neutralize the CAMPs by direct secretion of proteins, or the release of CAMPs binding molecules from the host cell surface; membrane efflux pumps; and production of peptidases.

[Interactions and regulation (reference wiring, genes placed by orthology)]
L9S41_00565 [acrA]/L9S41_00795 [acrA]/L9S41_16170 [acrA] binds L9S41_16175 [acrB].
The complex of L9S41_00565 [acrA]/L9S41_00795 [acrA]/L9S41_16170 [acrA] + L9S41_16175 [acrB] binds L9S41_00790 [tolC]/L9S41_07860 [tolC].
lpxA activates KDO2-lipid A.

[Genes]
L9S41_08135: N-acetylmuramoyl-L-alanine amidase [K01448; EC 3.5.1.28]
L9S41_01870: DegQ family serine endoprotease [K04771; EC 3.4.21.107]
L9S41_00565: efflux RND transporter periplasmic adaptor subunit [K03585]
L9S41_00795: efflux RND transporter periplasmic adaptor subunit [K03585]
L9S41_16170: efflux RND transporter periplasmic adaptor subunit [K03585]
L9S41_16175: multidrug efflux RND transporter permease subunit [K18138]
L9S41_00790: TolC family protein [K12340]
L9S41_07860: TolC family protein [K12340]
lpxA (L9S41_03130): acyl-ACP--UDP-N-acetylglucosamine O-acyltransferase [K00677; EC 2.3.1.129]
lpxA (L9S41_10620): acyl-ACP--UDP-N-acetylglucosamine O-acyltransferase [K00677; EC 2.3.1.129]

[Related pathways]
Amino sugar and nucleotide sugar metabolism; Lipopolysaccharide biosynthesis; Two-component system
